Organism: Ilumatobacter coccineus YM16-304, genome GCF_000348785.1 (Actinomycetota); 7 of 16 orthologous groups of one pathway present.

- RpoA, DNA-directed RNA polymerase, alpha subunit/40 kD subunit (COG0202): YM304_RS04400 (WP_015440436.1, 310 aa)
- RpoB, DNA-directed RNA polymerase, beta subunit/140 kD subunit (COG0085): YM304_RS04030 (WP_231897624.1, 1204 aa)
- RpoC, DNA-directed RNA polymerase, beta' subunit/160 kD subunit (COG0086): YM304_RS04035 (WP_015440363.1, 1318 aa)
- RpoD, DNA-directed RNA polymerase, sigma subunit (sigma70/sigma32) (COG0568): YM304_RS01925 (WP_015439938.1, 312 aa), YM304_RS11415 (WP_231897654.1, 301 aa), YM304_RS13415 (WP_015442238.1, 275 aa)
- RpoE, DNA-directed RNA polymerase specialized sigma subunit, sigma24 family (COG1595): YM304_RS02500 (WP_041297925.1, 155 aa), YM304_RS03705 (WP_051071304.1, 184 aa), YM304_RS04635 (WP_015440485.1, 186 aa), YM304_RS04660 (WP_015440490.1, 653 aa), YM304_RS04750 (WP_015440508.1, 178 aa), YM304_RS04945 (WP_015440547.1, 181 aa), YM304_RS05640 (WP_015440687.1, 178 aa), YM304_RS05680 (WP_154723323.1, 159 aa), YM304_RS05745 (WP_015440708.1, 183 aa), YM304_RS06240 (WP_070105281.1, 184 aa), YM304_RS06250 (WP_015440809.1, 183 aa), YM304_RS06255 (WP_015440810.1, 162 aa), YM304_RS10590 (WP_041299545.1, 201 aa), YM304_RS13700 (WP_154723458.1, 161 aa), YM304_RS14075 (WP_015442366.1, 306 aa), YM304_RS14105 (WP_154723463.1, 212 aa), YM304_RS14700 (WP_154723476.1, 217 aa), YM304_RS14845 (WP_041300088.1, 191 aa), YM304_RS17060 (WP_083908437.1, 177 aa), YM304_RS17275 (WP_162142104.1, 202 aa), YM304_RS17365 (WP_162142105.1, 164 aa), YM304_RS18530 (WP_015443259.1, 207 aa), YM304_RS18875 (WP_015443326.1, 210 aa), YM304_RS20195 (WP_197536905.1, 210 aa), YM304_RS21285 (WP_041301057.1, 189 aa), YM304_RS21455 (WP_162142133.1, 210 aa), YM304_RS21750 (WP_162142017.1, 477 aa), YM304_RS21915 (WP_051071305.1, 378 aa), YM304_RS23600 (WP_162142021.1, 189 aa)
- RpoZ, DNA-directed RNA polymerase, subunit K/omega (COG1758): YM304_RS10245 (WP_015441611.1, 110 aa)
- FliA, DNA-directed RNA polymerase specialized sigma subunit (COG1191): YM304_RS13800 (WP_015442312.1, 253 aa), YM304_RS16230 (WP_015442797.1, 235 aa), YM304_RS18845 (WP_015443321.1, 250 aa)
Not found in this genome: RpoE (COG3343), RpoEps (COG5503), RpoF (COG1460), RpoN (COG1508), RPB5 (COG2012), RPB7 (COG1095), RPB9 (COG1594), RPB11 (COG1761), RPC10 (COG1996)

Pathway or system: RNA polymerase.
